Pathway: Galactose metabolism - Vibrio mediterranei
KEGG pathway vsh00052
Organism: Vibrio mediterranei (Prokaryotes > Bacteria > other Gammaproteobacteria > Vibrio)
Genes are placed on KEGG's reference pathway by orthology. The organism may not use every step.
Class: Metabolism > Carbohydrate metabolism

## Galactose degradation, Leloir pathway, galactose => alpha-D-glucose-1P (module M00632, complete in this genome)
1. D-Galactose <=> alpha-D-Galactose (R10619, EC 5.1.3.3). Catalysed by aldose 1-epimerase: BSZ05_09870, BSZ05_16265, BSZ05_23590.
2. alpha-D-Galactose => alpha-D-Galactose 1-phosphate. ATP + alpha-D-Galactose <=> ADP + alpha-D-Galactose 1-phosphate (R01092, EC 2.7.1.6). Catalysed by galactokinase: BSZ05_09865.
3. alpha-D-Galactose 1-phosphate + UDP-glucose <=> UDP-alpha-D-galactose + D-Glucose 1-phosphate. UDP-glucose + alpha-D-Galactose 1-phosphate <=> D-Glucose 1-phosphate + UDP-alpha-D-galactose (R00955, EC 2.7.7.12). Catalysed by UDPglucose--hexose-1-phosphate uridylyltransferase: BSZ05_09860.
4. UDP-alpha-D-galactose <=> UDP-glucose. UDP-glucose <=> UDP-alpha-D-galactose (R00291, EC 5.1.3.2). Catalysed by UDP-glucose 4-epimerase: BSZ05_09855, BSZ05_23155.

## Further reactions
* 2-Dehydro-3-deoxy-D-galactonate => 2-Dehydro-3-deoxy-6-phospho-D-galactonate. ATP + 2-Dehydro-3-deoxy-D-galactonate <=> ADP + 2-Dehydro-3-deoxy-6-phospho-D-galactonate (R03387, EC 2.7.1.58). Catalysed by 2-dehydro-3-deoxygalactonokinase: BSZ05_17125.
* D-Tagatose 6-phosphate <=> D-Tagatose 1,6-bisphosphate. D-Tagatose 6-phosphate + ATP <=> D-Tagatose 1,6-bisphosphate + ADP (R03236, EC 2.7.1.11). Catalysed by 6-phosphofructokinase 1: BSZ05_07580.
* D-Tagatose 1,6-bisphosphate <=> Glycerone phosphate + D-Glyceraldehyde 3-phosphate (R01069, EC 4.1.2.40). Catalysed by tagatose 1,6-diphosphate aldolase GatY/KbaY: BSZ05_17480; D-tagatose-1,6-bisphosphate aldolase subunit GatZ/KbaZ: BSZ05_17445.
* D-Tagatose 6-phosphate <=> D-Tagatose 1,6-bisphosphate. CTP + D-Tagatose 6-phosphate <=> CDP + D-Tagatose 1,6-bisphosphate (R03237, EC 2.7.1.11). Catalysed by 6-phosphofructokinase 1: BSZ05_07580.
* D-Tagatose 6-phosphate <=> D-Tagatose 1,6-bisphosphate. UTP + D-Tagatose 6-phosphate <=> UDP + D-Tagatose 1,6-bisphosphate (R03238, EC 2.7.1.11). Catalysed by 6-phosphofructokinase 1: BSZ05_07580.
* D-Tagatose 6-phosphate <=> D-Tagatose 1,6-bisphosphate. ITP + D-Tagatose 6-phosphate <=> IDP + D-Tagatose 1,6-bisphosphate (R03239, EC 2.7.1.11). Catalysed by 6-phosphofructokinase 1: BSZ05_07580.
* Lactose => alpha-D-Glucose + D-Galactose. Lactose + H2O <=> alpha-D-Glucose + D-Galactose (R01678, EC 3.2.1.23). Catalysed by beta-galactosidase: lacZ (BSZ05_09825); evolved beta-galactosidase subunit beta: BSZ05_16895.
* Galactan => D-Galactose. Galactan + H2O <=> D-Galactose + Galactan (R01105, EC 3.2.1.23). Catalysed by beta-galactosidase: lacZ.
* alpha-D-Galactosyl-(1->3)-1D-myo-inositol <=> D-Galactose + myo-Inositol. alpha-D-Galactosyl-(1->3)-1D-myo-inositol + H2O <=> myo-Inositol + D-Galactose (R01194, EC 3.2.1.22). Catalysed by alpha-galactosidase: BSZ05_19555; alpha-galactosidase: BSZ05_00485, BSZ05_12540, BSZ05_13490.
* Raffinose => Sucrose. Raffinose + H2O <=> D-Galactose + Sucrose (R01103, EC 3.2.1.22). Catalysed by alpha-galactosidase: BSZ05_19555; alpha-galactosidase: BSZ05_00485, BSZ05_12540, BSZ05_13490.
* Sucrose => D-Glucose + D-Fructose. Sucrose + H2O <=> D-Fructose + D-Glucose (R00801, EC 3.2.1.10, 3.2.1.20, 3.2.1.26). Catalysed by oligo-1,6-glucosidase: BSZ05_18635, BSZ05_20580; alpha-glucosidase: BSZ05_01435, BSZ05_18725; beta-fructofuranosidase: BSZ05_00375, BSZ05_03955, BSZ05_18080.
* Raffinose => Melibiose. Raffinose + H2O <=> Melibiose + D-Fructose (R02410, EC 3.2.1.26). Catalysed by beta-fructofuranosidase: BSZ05_00375, BSZ05_03955, BSZ05_18080.
* Melibiose => D-Galactose + D-Glucose. Melibiose + H2O <=> D-Galactose + D-Glucose (R01101, EC 3.2.1.22). Catalysed by alpha-galactosidase: BSZ05_19555; alpha-galactosidase: BSZ05_00485, BSZ05_12540, BSZ05_13490.
* Stachyose => D-Galactose + Raffinose. Stachyose + H2O <=> Raffinose + D-Galactose (R03634, EC 3.2.1.22). Catalysed by alpha-galactosidase: BSZ05_19555; alpha-galactosidase: BSZ05_00485, BSZ05_12540, BSZ05_13490.
* Stachyose => D-Gal alpha 1->6D-Gal alpha 1->6D-Glucose. Stachyose + H2O <=> D-Gal alpha 1->6D-Gal alpha 1->6D-Glucose + D-Fructose (R03635, EC 3.2.1.26). Catalysed by beta-fructofuranosidase: BSZ05_00375, BSZ05_03955, BSZ05_18080.
* D-Gal alpha 1->6D-Gal alpha 1->6D-Glucose => Melibiose + D-Galactose. D-Gal alpha 1->6D-Gal alpha 1->6D-Glucose + H2O <=> D-Galactose + Melibiose (R05549, EC 3.2.1.22). Catalysed by alpha-galactosidase: BSZ05_19555; alpha-galactosidase: BSZ05_00485, BSZ05_12540, BSZ05_13490.
* D-Glucose 1-phosphate <=> UDP-glucose. UTP + D-Glucose 1-phosphate <=> Diphosphate + UDP-glucose (R00289, EC 2.7.7.9). Catalysed by UTP--glucose-1-phosphate uridylyltransferase: BSZ05_08910; UTP---glucose-1-phosphate uridylyltransferase: BSZ05_13740.
* D-Glucose 1-phosphate <=> alpha-D-Glucose 6-phosphate (R00959, EC 5.4.2.2). Catalysed by phosphoglucomutase: BSZ05_09985.
* 3-beta-D-Galactosyl-sn-glycerol <=> Glycerol + D-Galactose. 3-beta-D-Galactosyl-sn-glycerol + H2O <=> D-Galactose + Glycerol (R01104, EC 3.2.1.22). Catalysed by alpha-galactosidase: BSZ05_19555; alpha-galactosidase: BSZ05_00485, BSZ05_12540, BSZ05_13490.
* Epimelibiose <=> D-Mannose + D-Galactose. Epimelibiose + H2O <=> D-Mannose + D-Galactose (R01329, EC 3.2.1.22). Catalysed by alpha-galactosidase: BSZ05_19555; alpha-galactosidase: BSZ05_00485, BSZ05_12540, BSZ05_13490.
* Melibiitol <=> D-Sorbitol + D-Galactose. Melibiitol + H2O <=> D-Sorbitol + D-Galactose (R02926, EC 3.2.1.22). Catalysed by alpha-galactosidase: BSZ05_19555; alpha-galactosidase: BSZ05_00485, BSZ05_12540, BSZ05_13490.
* N-Acetyl-D-galactosamine => N-Acetyl-D-galactosamine 6-phosphate. N-Acetyl-D-galactosamine + Protein N(pi)-phospho-L-histidine <=> N-Acetyl-D-galactosamine 6-phosphate + Protein histidine (R08366, EC 2.7.1.-). Catalysed by N-acetylgalactosamine PTS system EIIA component: BSZ05_17470; N-acetylgalactosamine PTS system EIIB component: BSZ05_17455; N-acetylgalactosamine PTS system EIIC component: BSZ05_17460; N-acetylgalactosamine PTS system EIID component: BSZ05_17465.
* N-Acetyl-D-galactosamine 6-phosphate => D-Galactosamine 6-phosphate. N-Acetyl-D-galactosamine 6-phosphate + H2O <=> D-Galactosamine 6-phosphate + Acetate (R05168, EC 3.5.1.-). Catalysed by N-acetylgalactosamine-6-phosphate deacetylase: BSZ05_17475.
* D-Galactosamine 6-phosphate => D-Tagatose 6-phosphate. D-Galactosamine 6-phosphate + H2O <=> D-Tagatose 6-phosphate + Ammonia (R08365, EC 3.5.99.-). Catalysed by D-galactosamine 6-phosphate deaminase/isomerase: BSZ05_17450.
* D-Galactosamine => D-Galactosamine 6-phosphate. D-Galactosamine + Protein N(pi)-phospho-L-histidine <=> D-Galactosamine 6-phosphate + Protein histidine (R08367, EC 2.7.1.-). Catalysed by N-acetylgalactosamine PTS system EIIA component: BSZ05_17470.

## Compounds on the reference map, across all species
UDP-glucose; D-Glucose; UDP-alpha-D-galactose; D-Fructose 6-phosphate; Sucrose; D-Fructose; D-Glucose 1-phosphate; Glycerone phosphate; Glycerol; D-Glyceraldehyde 3-phosphate; D-Galactose; myo-Inositol; D-Mannose; Lactose; alpha-D-Glucose; alpha-D-Galactose 1-phosphate; Raffinose; D-Glyceraldehyde; alpha-D-Glucose 6-phosphate; D-Sorbitol; D-Tagatose; D-Galactonate; alpha-D-Galactose; D-Tagatose 6-phosphate; D-Galactose 6-phosphate; N-Acetyl-D-galactosamine; 2-Dehydro-3-deoxy-D-galactonate; alpha-D-Galactosyl-(1->3)-1D-myo-inositol; 2-Dehydro-3-deoxy-6-phospho-D-galactonate; Stachyose; Galactitol; D-Galactosamine; D-Galactono-1,5-lactone; D-Galactono-1,4-lactone; UDP-alpha-D-galactofuranose; D-Tagatose 1,6-bisphosphate; Lactose 6'-phosphate; Melibiitol; Epimelibiose; 3-beta-D-Galactosyl-sn-glycerol; Melibiose; D-Gal alpha 1->6D-Gal alpha 1->6D-Glucose; Galactan; Galactitol 1-phosphate; N-Acetyl-D-galactosamine 6-phosphate; D-Galactosamine 6-phosphate

## Modules complete in this genome
* Galactose degradation, Leloir pathway, galactose => alpha-D-glucose-1P (M00632)
* UDP-Gal biosynthesis, Gal => UDP-Gal (M00554)

## Related pathways
* Glycolysis / Gluconeogenesis; Pentose phosphate pathway; Pentose and glucuronate interconversions; Fructose and mannose metabolism; Amino sugar and nucleotide sugar metabolism
